modelHpoBIGG (hanpo-GEM): Reactions with no subsystem (part 2 of 19)
Organism: Ogataea polymorpha
2471 reactions and 360 genes.

139. lysoPA phosphatase (16:0), cytoplasm (r_3240)
   H2O + 1-acyl-sn-glycerol 3-phosphate (16:0) → phosphate + 1-monoglyceride (16:0)  (cytoplasm)
   Genes: Hanpo2_17232
   Evidence: PMID 22345606
   Note: Included by getModelFromHomology

140. 1-monoglyceride (16:0) transport, lipid particle-cytosol (t_1433)
   1-monoglyceride (16:0) [lipid particle] ⇌ 1-monoglyceride (16:0) [cytoplasm]
   Note: Modeling reaction required for intercellular transport, gene unknown

141. 1-monoglyceride (16:0) transport, mitochondrion-cytosol (t_1438)
   1-monoglyceride (16:0) [mitochondrion] ⇌ 1-monoglyceride (16:0) [cytoplasm]
   Note: Modeling reaction required for intercellular transport, gene unknown

142. lysoPA phosphatase (16:1), cytoplasm (r_3241)
   H2O + 1-acyl-sn-glycerol 3-phosphate (16:1) → phosphate + 1-monoglyceride (16:1)  (cytoplasm)
   Genes: Hanpo2_17232
   Evidence: PMID 22345606
   Note: Included by getModelFromHomology

143. lysoPA phosphatase (18:0), cytoplasm (r_3242)
   H2O + 1-acyl-sn-glycerol 3-phosphate (18:0) → phosphate + 1-monoglyceride (18:0)  (cytoplasm)
   Genes: Hanpo2_17232
   Evidence: PMID 22345606
   Note: Included by getModelFromHomology

144. 1-monoglyceride (18:0) transport, lipid particle-cytosol (t_1434)
   1-monoglyceride (18:0) [lipid particle] ⇌ 1-monoglyceride (18:0) [cytoplasm]
   Note: Modeling reaction required for intercellular transport, gene unknown

145. 1-monoglyceride (18:0) transport, mitochondrion-cytosol (t_1439)
   1-monoglyceride (18:0) [mitochondrion] ⇌ 1-monoglyceride (18:0) [cytoplasm]
   Note: Modeling reaction required for intercellular transport, gene unknown

146. lysoPA phosphatase (18:1), cytoplasm (r_3243)
   H2O + 1-acyl-sn-glycerol 3-phosphate (18:1) → phosphate + 1-monoglyceride (18:1)  (cytoplasm)
   Genes: Hanpo2_17232
   Evidence: PMID 22345606
   Note: Included by getModelFromHomology

147. 1-monoglyceride (18:1) transport, lipid particle-cytosol (t_1435)
   1-monoglyceride (18:1) [lipid particle] ⇌ 1-monoglyceride (18:1) [cytoplasm]
   Note: Modeling reaction required for intercellular transport, gene unknown

148. 1-monoglyceride (18:1) transport, mitochondrion-cytosol (t_1440)
   1-monoglyceride (18:1) [mitochondrion] ⇌ 1-monoglyceride (18:1) [cytoplasm]
   Note: Modeling reaction required for intercellular transport, gene unknown

149. reduced glutathione via ABC system (r_0964)
   ATP [cytoplasm] + glutathione [cytoplasm] + H2O [cytoplasm] → ADP [cytoplasm] + glutathione [vacuole] + H+ [cytoplasm] + phosphate [cytoplasm]
   Genes: Hanpo2_16003 or Hanpo2_17109 or Hanpo2_76042 or Hanpo2_90800
   Evidence: PMID 9729482
   Note: Included by getModelFromHomology

150. glutathione transport (r_1168)
   glutathione [cytoplasm] ⇌ glutathione [vacuole]
   Genes: Hanpo2_16003 or Hanpo2_17109 or Hanpo2_76042 or Hanpo2_81796 or Hanpo2_90800
   Evidence: PMID 10790694
   Note: Included by getModelFromHomology

151. taurcholate via ABC system (r_1028)
   ATP [cytoplasm] + H2O [cytoplasm] + taurocholic acid [cytoplasm] → ADP [cytoplasm] + H+ [cytoplasm] + phosphate [cytoplasm] + taurocholic acid [vacuole]
   Genes: Hanpo2_16003 or Hanpo2_17109 or Hanpo2_76042 or Hanpo2_83368 or Hanpo2_90800
   Evidence: PMID 9182565
   Note: Included by getModelFromHomology

152. 4-aminobutyrate transport (r_1101)
   gamma-aminobutyrate [extracellular] + H+ [extracellular] → gamma-aminobutyrate [cytoplasm] + H+ [cytoplasm]
   Genes: Hanpo2_101176 or Hanpo2_103795 or Hanpo2_13497 or Hanpo2_15509 or Hanpo2_15786 or Hanpo2_15788 or Hanpo2_15856 or Hanpo2_16486 or Hanpo2_16672 or Hanpo2_17159 or Hanpo2_17305 or Hanpo2_51677 or Hanpo2_52178 or Hanpo2_78328 or Hanpo2_81015 or Hanpo2_81921 or Hanpo2_82886 or Hanpo2_84080 or Hanpo2_98828
   Note: Included by getModelFromHomology

153. 4-Aminobutyraldehyde:NAD+ oxidoreductase (r_4292), EC 1.2.1.3
   4-aminobutanal + H2O + NADP(+) ⇌ gamma-aminobutyrate + 2 H+ + NADPH  (cytoplasm)
   Genes: Hanpo2_98060
   KEGG R01986
   Note: Included by getModelFromHomology

154. 4-aminobutyrate transport (r_1608)
   gamma-aminobutyrate [cytoplasm] ⇌ gamma-aminobutyrate [mitochondrion]
   Note: Modeling reaction required for intercellular transport, gene unknown

155. 5-aminolevulinate transport (r_1102)
   5-aminolevulinate [extracellular] + H+ [extracellular] → 5-aminolevulinate [cytoplasm] + H+ [cytoplasm]
   Genes: Hanpo2_101176 or Hanpo2_81015 or Hanpo2_82886
   Note: Included by getModelFromHomology

156. 5-aminolevulinate transport (r_1622)
   5-aminolevulinate [cytoplasm] ⇌ 5-aminolevulinate [mitochondrion]
   Note: Modeling reaction required for intercellular transport, gene unknown

157. adenine transport (r_1108)
   adenine [extracellular] + H+ [extracellular] → adenine [cytoplasm] + H+ [cytoplasm]
   Genes: Hanpo2_16973 or Hanpo2_86506
   Note: Included by getModelFromHomology

158. adenine transport (r_1640)
   adenine [cytoplasm] ⇌ adenine [mitochondrion]
   Note: Modeling reaction required for intercellular transport, gene unknown

159. ADP/ATP transporter (r_1110)
   ADP [cytoplasm] + ATP [mitochondrion] ⇌ ADP [mitochondrion] + ATP [cytoplasm]
   Genes: Hanpo2_15396
   Evidence: PMID 22672422, 7003152, 14998997
   Note: Included by getModelFromHomology

160. allantoate uniport (r_1113)
   allantoate [extracellular] → allantoate [cytoplasm]
   Genes: Hanpo2_17306 or Hanpo2_17583 or Hanpo2_24593 or Hanpo2_44554 or Hanpo2_49303 or Hanpo2_51848 or Hanpo2_83649 or Hanpo2_8894 or Hanpo2_93168 or Hanpo2_95620
   Note: Included by getModelFromHomology

161. allantoin uniport (r_1114)
   allantoin [extracellular] → allantoin [cytoplasm]
   Genes: Hanpo2_95826
   Note: Included by getModelFromHomology

162. biotin uptake (r_1119)
   biotin [extracellular] + H+ [extracellular] → biotin [cytoplasm] + H+ [cytoplasm]
   Genes: Hanpo2_17041 or Hanpo2_92932
   Note: Included by getModelFromHomology

163. coenzyme A transport (r_1129)
   CoA [cytoplasm] → CoA [mitochondrion]
   Genes: Hanpo2_95363
   Evidence: PMID 11158296
   Note: Included by getModelFromHomology

164. CTP transport (r_1130)
   CMP [mitochondrion] + CTP [cytoplasm] + H+ [cytoplasm] → CMP [cytoplasm] + CTP [mitochondrion] + H+ [mitochondrion]
   Genes: Hanpo2_15250
   Evidence: PMID 16844075
   Note: Included by getModelFromHomology

165. CTP:phosphatidate cytidyltransferase (r_4251), EC 2.7.7.41
   CTP + phosphatidate ⇌ diphosphate + H+ + CDP-diacylglycerol  (mitochondrion)
   Genes: Hanpo2_15093
   KEGG R01799
   Note: Included by getModelFromHomology

166. CTP transport, mitochondrion-mitochondrial membrane (r_3960)
   CTP [mitochondrion] ⇌ CTP [mitochondrial membrane]
   Note: Modeling reaction required for intercellular transport, gene unknown

167. CDP-diacylglycerol syntase (1-16:0, 2-18:1), mitochondrial membrane (t_0313)
   CTP + H+ + phosphatidate (1-16:0, 2-18:1) ⇌ diphosphate + CDP-diacylglycerol (1-16:0, 2-18:1, 3-16:0)  (mitochondrial membrane)
   Genes: Hanpo2_80848
   Note: Included by getModelFromHomology

168. CDP-diacylglycerol syntase (1-18:0, 2-18:1), mitochondrial membrane (t_0314)
   CTP + H+ + phosphatidate (1-18:0, 2-18:1) ⇌ diphosphate + CDP-diacylglycerol (1-18:0, 2-18:1, 3-16:0)  (mitochondrial membrane)
   Genes: Hanpo2_80848
   Note: Included by getModelFromHomology

169. CDP-diacylglycerol syntase (1-18:1, 2-18:1), mitochondrial membrane (t_0315)
   CTP + H+ + phosphatidate (1-18:1, 2-18:1) ⇌ diphosphate + CDP-diacylglycerol (1-18:1, 2-18:1, 3-16:0)  (mitochondrial membrane)
   Genes: Hanpo2_80848
   Note: Included by getModelFromHomology

170. CDP-diacylglycerol syntase (1-18:2, 2-18:1), mitochondrial membrane (t_0316)
   CTP + H+ + phosphatidate (1-18:2, 2-18:1) ⇌ diphosphate + CDP-diacylglycerol (1-18:2, 2-18:1, 3-16:0)  (mitochondrial membrane)
   Genes: Hanpo2_80848
   Note: Included by getModelFromHomology

171. CDP-diacylglycerol syntase (1-18:3, 2-18:1), mitochondrial membrane (t_0317)
   CTP + H+ + phosphatidate (1-18:3, 2-18:1) ⇌ diphosphate + CDP-diacylglycerol (1-18:3, 2-18:1, 3-16:0)  (mitochondrial membrane)
   Genes: Hanpo2_80848
   Note: Included by getModelFromHomology

172. CDP-diacylglycerol syntase (1-16:0, 2-18:2), mitochondrial membrane (t_0318)
   CTP + H+ + phosphatidate (1-16:0, 2-18:2) ⇌ diphosphate + CDP-diacylglycerol (1-16:0, 2-18:2, 3-16:0)  (mitochondrial membrane)
   Genes: Hanpo2_80848
   Note: Included by getModelFromHomology

173. CDP-diacylglycerol syntase (1-18:0, 2-18:2), mitochondrial membrane (t_0319)
   CTP + H+ + phosphatidate (1-18:0, 2-18:2) ⇌ diphosphate + CDP-diacylglycerol (1-18:0, 2-18:2, 3-16:0)  (mitochondrial membrane)
   Genes: Hanpo2_80848
   Note: Included by getModelFromHomology

174. CDP-diacylglycerol syntase (1-18:2, 2-18:2), mitochondrial membrane (t_0320)
   CTP + H+ + phosphatidate (1-18:2, 2-18:2) ⇌ diphosphate + CDP-diacylglycerol (1-18:2, 2-18:2, 3-16:0)  (mitochondrial membrane)
   Genes: Hanpo2_80848
   Note: Included by getModelFromHomology

175. CDP-diacylglycerol syntase (1-18:3, 2-18:2), mitochondrial membrane (t_0321)
   CTP + H+ + phosphatidate (1-18:3, 2-18:2) ⇌ diphosphate + CDP-diacylglycerol (1-18:3, 2-18:2, 3-16:0)  (mitochondrial membrane)
   Genes: Hanpo2_80848
   Note: Included by getModelFromHomology

176. CDP-diacylglycerol syntase (1-16:0, 2-18:3), mitochondrial membrane (t_0322)
   CTP + H+ + phosphatidate (1-16:0, 2-18:3) ⇌ diphosphate + CDP-diacylglycerol (1-16:0, 2-18:3, 3-16:0)  (mitochondrial membrane)
   Genes: Hanpo2_80848
   Note: Included by getModelFromHomology

177. CDP-diacylglycerol syntase (1-18:0, 2-18:3), mitochondrial membrane (t_0323)
   CTP + H+ + phosphatidate (1-18:0, 2-18:3) ⇌ diphosphate + CDP-diacylglycerol (1-18:0, 2-18:3, 3-16:0)  (mitochondrial membrane)
   Genes: Hanpo2_80848
   Note: Included by getModelFromHomology

178. CDP-diacylglycerol syntase (1-18:3, 2-18:3), mitochondrial membrane (t_0324)
   CTP + H+ + phosphatidate (1-18:3, 2-18:3) ⇌ diphosphate + CDP-diacylglycerol (1-18:3, 2-18:3, 3-16:0)  (mitochondrial membrane)
   Genes: Hanpo2_80848
   Note: Included by getModelFromHomology

179. CDP-diacylglycerol syntase (1-18:0, 2-18:1), mitochondrial membrane (t_0325)
   CTP + H+ + phosphatidate (1-18:0, 2-18:1) ⇌ diphosphate + CDP-diacylglycerol (1-18:0, 2-18:1, 3-18:0)  (mitochondrial membrane)
   Genes: Hanpo2_80848
   Note: Included by getModelFromHomology

180. CDP-diacylglycerol syntase (1-18:1, 2-18:1), mitochondrial membrane (t_0326)
   CTP + H+ + phosphatidate (1-18:1, 2-18:1) ⇌ diphosphate + CDP-diacylglycerol (1-18:1, 2-18:1, 3-18:0)  (mitochondrial membrane)
   Genes: Hanpo2_80848
   Note: Included by getModelFromHomology

181. CDP-diacylglycerol syntase (1-18:2, 2-18:1), mitochondrial membrane (t_0327)
   CTP + H+ + phosphatidate (1-18:2, 2-18:1) ⇌ diphosphate + CDP-diacylglycerol (1-18:2, 2-18:1, 3-18:0)  (mitochondrial membrane)
   Genes: Hanpo2_80848
   Note: Included by getModelFromHomology

182. CDP-diacylglycerol syntase (1-18:3, 2-18:1), mitochondrial membrane (t_0328)
   CTP + H+ + phosphatidate (1-18:3, 2-18:1) ⇌ diphosphate + CDP-diacylglycerol (1-18:3, 2-18:1, 3-18:0)  (mitochondrial membrane)
   Genes: Hanpo2_80848
   Note: Included by getModelFromHomology

183. CDP-diacylglycerol syntase (1-18:0, 2-18:2), mitochondrial membrane (t_0329)
   CTP + H+ + phosphatidate (1-18:0, 2-18:2) ⇌ diphosphate + CDP-diacylglycerol (1-18:0, 2-18:2, 3-18:0)  (mitochondrial membrane)
   Genes: Hanpo2_80848
   Note: Included by getModelFromHomology

184. CDP-diacylglycerol syntase (1-18:2, 2-18:2), mitochondrial membrane (t_0330)
   CTP + H+ + phosphatidate (1-18:2, 2-18:2) ⇌ diphosphate + CDP-diacylglycerol (1-18:2, 2-18:2, 3-18:0)  (mitochondrial membrane)
   Genes: Hanpo2_80848
   Note: Included by getModelFromHomology

185. CDP-diacylglycerol syntase (1-18:3, 2-18:2), mitochondrial membrane (t_0331)
   CTP + H+ + phosphatidate (1-18:3, 2-18:2) ⇌ diphosphate + CDP-diacylglycerol (1-18:3, 2-18:2, 3-18:0)  (mitochondrial membrane)
   Genes: Hanpo2_80848
   Note: Included by getModelFromHomology

186. CDP-diacylglycerol syntase (1-18:0, 2-18:3), mitochondrial membrane (t_0332)
   CTP + H+ + phosphatidate (1-18:0, 2-18:3) ⇌ diphosphate + CDP-diacylglycerol (1-18:0, 2-18:3, 3-18:0)  (mitochondrial membrane)
   Genes: Hanpo2_80848
   Note: Included by getModelFromHomology

187. CDP-diacylglycerol syntase (1-18:3, 2-18:3), mitochondrial membrane (t_0333)
   CTP + H+ + phosphatidate (1-18:3, 2-18:3) ⇌ diphosphate + CDP-diacylglycerol (1-18:3, 2-18:3, 3-18:0)  (mitochondrial membrane)
   Genes: Hanpo2_80848
   Note: Included by getModelFromHomology

188. CDP-diacylglycerol syntase (1-18:1, 2-18:1), mitochondrial membrane (t_0334)
   CTP + H+ + phosphatidate (1-18:1, 2-18:1) ⇌ diphosphate + CDP-diacylglycerol (1-18:1, 2-18:1, 3-18:1)  (mitochondrial membrane)
   Genes: Hanpo2_80848
   Note: Included by getModelFromHomology

189. CDP-diacylglycerol syntase (1-18:2, 2-18:1), mitochondrial membrane (t_0335)
   CTP + H+ + phosphatidate (1-18:2, 2-18:1) ⇌ diphosphate + CDP-diacylglycerol (1-18:2, 2-18:1, 3-18:1)  (mitochondrial membrane)
   Genes: Hanpo2_80848
   Note: Included by getModelFromHomology

190. CDP-diacylglycerol syntase (1-18:3, 2-18:1), mitochondrial membrane (t_0336)
   CTP + H+ + phosphatidate (1-18:3, 2-18:1) ⇌ diphosphate + CDP-diacylglycerol (1-18:3, 2-18:1, 3-18:1)  (mitochondrial membrane)
   Genes: Hanpo2_80848
   Note: Included by getModelFromHomology

191. CDP-diacylglycerol syntase (1-18:2, 2-18:2), mitochondrial membrane (t_0337)
   CTP + H+ + phosphatidate (1-18:2, 2-18:2) ⇌ diphosphate + CDP-diacylglycerol (1-18:2, 2-18:2, 3-18:1)  (mitochondrial membrane)
   Genes: Hanpo2_80848
   Note: Included by getModelFromHomology

192. CDP-diacylglycerol syntase (1-18:3, 2-18:2), mitochondrial membrane (t_0338)
   CTP + H+ + phosphatidate (1-18:3, 2-18:2) ⇌ diphosphate + CDP-diacylglycerol (1-18:3, 2-18:2, 3-18:1)  (mitochondrial membrane)
   Genes: Hanpo2_80848
   Note: Included by getModelFromHomology

193. CDP-diacylglycerol syntase (1-18:3, 2-18:3), mitochondrial membrane (t_0339)
   CTP + H+ + phosphatidate (1-18:3, 2-18:3) ⇌ diphosphate + CDP-diacylglycerol (1-18:3, 2-18:3, 3-18:1)  (mitochondrial membrane)
   Genes: Hanpo2_80848
   Note: Included by getModelFromHomology

194. CDP-diacylglycerol syntase (1-18:2, 2-18:2), mitochondrial membrane (t_0340)
   CTP + H+ + phosphatidate (1-18:2, 2-18:2) ⇌ diphosphate + CDP-diacylglycerol (1-18:2, 2-18:2, 3-18:2)  (mitochondrial membrane)
   Genes: Hanpo2_80848
   Note: Included by getModelFromHomology

195. CDP-diacylglycerol syntase (1-18:3, 2-18:2), mitochondrial membrane (t_0341)
   CTP + H+ + phosphatidate (1-18:3, 2-18:2) ⇌ diphosphate + CDP-diacylglycerol (1-18:3, 2-18:2, 3-18:2)  (mitochondrial membrane)
   Genes: Hanpo2_80848
   Note: Included by getModelFromHomology

196. CDP-diacylglycerol syntase (1-18:3, 2-18:3), mitochondrial membrane (t_0342)
   CTP + H+ + phosphatidate (1-18:3, 2-18:3) ⇌ diphosphate + CDP-diacylglycerol (1-18:3, 2-18:3, 3-18:2)  (mitochondrial membrane)
   Genes: Hanpo2_80848
   Note: Included by getModelFromHomology

197. CDP-diacylglycerol syntase (1-18:3, 2-18:3), mitochondrial membrane (t_0343)
   CTP + H+ + phosphatidate (1-18:3, 2-18:3) ⇌ diphosphate + CDP-diacylglycerol (1-18:3, 2-18:3, 3-18:3)  (mitochondrial membrane)
   Genes: Hanpo2_80848
   Note: Included by getModelFromHomology

198. CTP/CMP antiport (r_1131)
   CMP [mitochondrion] + CTP [cytoplasm] + 2 H+ [cytoplasm] → CMP [cytoplasm] + CTP [mitochondrion] + 2 H+ [mitochondrion]
   Genes: Hanpo2_15250
   Evidence: PMID 16194150
   Note: Included by getModelFromHomology

199. cytosine transport (r_1133)
   cytosine [extracellular] + H+ [extracellular] → cytosine [cytoplasm] + H+ [cytoplasm]
   Genes: Hanpo2_16973 or Hanpo2_86506
   Note: Included by getModelFromHomology

200. D-lactate transport (r_1136)
   (R)-lactate [extracellular] + H+ [extracellular] ⇌ (R)-lactate [cytoplasm] + H+ [cytoplasm]
   Genes: Hanpo2_16373
   Note: Included by getModelFromHomology

201. D-lactate transport (r_1137)
   (R)-lactate [cytoplasm] + H+ [cytoplasm] → (R)-lactate [mitochondrion] + H+ [mitochondrion]
   Note: Modeling reaction required for intercellular transport, gene unknown

202. episterol transport (r_1146)
   episterol [extracellular] ⇌ episterol [cytoplasm]
   Genes: Hanpo2_15386 or Hanpo2_15530 or Hanpo2_16219 or Hanpo2_95275
   Evidence: PMID 12077145
   Note: Included by getModelFromHomology

203. episterol transport, cytoplasm-ER membrane (r_3549)
   episterol [cytoplasm] ⇌ episterol [endoplasmic reticulum membrane]
   Note: Modeling reaction required for intercellular transport, gene unknown

204. episterol transport, ER membrane-lipid particle (r_3717)
   episterol [endoplasmic reticulum membrane] ⇌ episterol [lipid particle]
   Note: Modeling reaction required for intercellular transport, gene unknown

205. ergosterol transport (r_1147)
   ergosterol [extracellular] ⇌ ergosterol [cytoplasm]
   Genes: Hanpo2_15386 or Hanpo2_15530 or Hanpo2_16219 or Hanpo2_95275
   Evidence: PMID 12077145
   Note: Included by getModelFromHomology

206. UDP-glucose:ergosterol glucosyltransferase (r_1068), EC 2.4.1.173
   ergosterol + UDP-D-glucose → ergosterol 3-beta-D-glucoside + H+ + UDP  (cytoplasm)
   Genes: Hanpo2_15233
   Evidence: PMID 10224056
   Note: Included by getModelFromHomology

207. ergosterol transport (r_1148)
   ergosterol [cell envelope] ⇌ ergosterol [cytoplasm]
   Genes: Hanpo2_15386
   Evidence: PMID 17434796
   Note: Included by getModelFromHomology

208. ergosterol transport (r_1758)
   ergosterol [endoplasmic reticulum] ⇌ ergosterol [cytoplasm]
   Note: Modeling reaction required for intercellular transport, gene unknown

209. ergosterol transport (r_1759)
   ergosterol [cytoplasm] ⇌ ergosterol [lipid particle]
   Note: Modeling reaction required for intercellular transport, gene unknown

210. ergosterol transport, cytoplasm-ER membrane (r_3552)
   ergosterol [cytoplasm] ⇌ ergosterol [endoplasmic reticulum membrane]
   Note: Modeling reaction required for intercellular transport, gene unknown

211. ergosterol transport, ER-ER membrane (r_3939)
   ergosterol [endoplasmic reticulum] ⇌ ergosterol [endoplasmic reticulum membrane]
   Note: Modeling reaction required for intercellular transport, gene unknown

212. fadH2 transport (r_1151)
   FADH2 [mitochondrion] → FADH2 [cytoplasm]
   Genes: Hanpo2_15348
   Evidence: PMID 8631763
   Note: Included by getModelFromHomology

213. fecosterol transport (r_1161)
   fecosterol [extracellular] ⇌ fecosterol [cytoplasm]
   Genes: Hanpo2_15386 or Hanpo2_15530 or Hanpo2_16219 or Hanpo2_95275
   Evidence: PMID 12077145
   Note: Included by getModelFromHomology

214. fecosterol transport (r_1162)
   fecosterol [cell envelope] ⇌ fecosterol [cytoplasm]
   Genes: Hanpo2_15386
   Evidence: PMID 17434796
   Note: Included by getModelFromHomology

215. fecosterol transport, cytoplasm-ER membrane (r_3550)
   fecosterol [cytoplasm] ⇌ fecosterol [endoplasmic reticulum membrane]
   Note: Modeling reaction required for intercellular transport, gene unknown

216. fecosterol transport, ER membrane-lipid particle (r_3718)
   fecosterol [endoplasmic reticulum membrane] ⇌ fecosterol [lipid particle]
   Note: Modeling reaction required for intercellular transport, gene unknown

217. glycero-3-phospho-1-inositol transport (r_1169)
   1-(sn-glycero-3-phospho)-1D-myo-inositol [extracellular] ⇌ 1-(sn-glycero-3-phospho)-1D-myo-inositol [cytoplasm]
   Genes: Hanpo2_16001 or Hanpo2_76364
   Evidence: PMID 15145930
   Note: Included by getModelFromHomology

218. 1-(sn-glycero-3-phospho)-1D-myo-inositol transport, cell envelope-cytoplasm (r_3607)
   1-(sn-glycero-3-phospho)-1D-myo-inositol [cell envelope] ⇌ 1-(sn-glycero-3-phospho)-1D-myo-inositol [cytoplasm]
   Note: Modeling reaction required for intercellular transport, gene unknown

219. glycero-3-phosphocholine transport (r_1170)
   sn-glycero-3-phosphocholine [extracellular] ⇌ sn-glycero-3-phosphocholine [cytoplasm]
   Genes: Hanpo2_16001 or Hanpo2_76364
   Evidence: PMID 15145930
   Note: Included by getModelFromHomology

220. sn-glycero-3-phosphocholine transport, ER membrane-cytoplasm (r_3570)
   sn-glycero-3-phosphocholine [endoplasmic reticulum membrane] ⇌ sn-glycero-3-phosphocholine [cytoplasm]
   Note: Modeling reaction required for intercellular transport, gene unknown

221. sn-glycero-3-phosphocholine transport, cell envelope-cytoplasm (r_3606)
   sn-glycero-3-phosphocholine [cell envelope] ⇌ sn-glycero-3-phosphocholine [cytoplasm]
   Note: Modeling reaction required for intercellular transport, gene unknown

222. glycerol transport (r_1171)
   glycerol [extracellular] + H+ [extracellular] → glycerol [cytoplasm] + H+ [cytoplasm]
   Genes: Hanpo2_15486 or Hanpo2_15983 or Hanpo2_17297 or Hanpo2_17416 or Hanpo2_77931 or Hanpo2_95078
   Evidence: PMID 15703210, 21623372
   Note: Included by getModelFromHomology

223. glycerol transport, lipid particle-cytoplasm (r_3597)
   glycerol [lipid particle] ⇌ glycerol [cytoplasm]
   Note: Modeling reaction required for intercellular transport, gene unknown

224. glycine transport (r_1173)
   H+ [extracellular] + L-glycine [extracellular] ⇌ H+ [cytoplasm] + L-glycine [cytoplasm]
   Genes: Hanpo2_103795 or Hanpo2_13497 or Hanpo2_15509 or Hanpo2_15786 or Hanpo2_15788 or Hanpo2_15856 or Hanpo2_16486 or Hanpo2_16672 or Hanpo2_17159 or Hanpo2_17305 or Hanpo2_51677 or Hanpo2_52178 or Hanpo2_78328 or Hanpo2_81921 or Hanpo2_84080 or Hanpo2_98828
   Evidence: PMID 9573211
   Note: Included by getModelFromHomology

225. L-cysteinylglycine dipeptidase (r_4214), EC 3.4.13.-
   H2O + L-cysteinylglycine ⇌ L-cysteine + L-glycine  (cytoplasm)
   Genes: Hanpo2_15270
   KEGG R00899
   Note: Included by getModelFromHomology

226. L-cystine transport (r_1192)
   H+ [extracellular] + L-cysteine [extracellular] ⇌ H+ [cytoplasm] + L-cysteine [cytoplasm]
   Genes: Hanpo2_103795 or Hanpo2_13497 or Hanpo2_15509 or Hanpo2_15786 or Hanpo2_15788 or Hanpo2_15856 or Hanpo2_16486 or Hanpo2_16672 or Hanpo2_17159 or Hanpo2_17305 or Hanpo2_51677 or Hanpo2_52178 or Hanpo2_78328 or Hanpo2_81921 or Hanpo2_84080 or Hanpo2_98828
   Evidence: PMID 9573211
   Note: Included by getModelFromHomology

227. Cys-Gly metallodipeptidase DUG1 (EC 3.4.13.-) (Deficient in utilization of glutathione protein 1) (GSH degradosomal complex subunit DUG1) (r_4215)
   H2O + R-S-Cysteinylglycine ⇌ L-glycine + S-Substituted L-cysteine  (cytoplasm)
   Genes: Hanpo2_15270
   KEGG R04951
   Note: Included by getModelFromHomology

228. D-aminoacyl-tRNA deacylase (DTD) (EC 3.1.1.96) (D-tyrosyl-tRNA(Tyr) deacylase) (Gly-tRNA(Ala) deacylase) (EC 3.1.1.-) (r_4218)
   H2O + Glycyl-tRNA(Ala) ⇌ L-glycine + tRNA(Ala)  (cytoplasm)
   Genes: Hanpo2_49387
   Note: Included by getModelFromHomology

229. Thiamine thiazole synthase (Thiazole biosynthetic enzyme) (r_4252)
   L-glycine + NAD + Sulfur donor ⇌ 3 H2O + nicotinamide + ADP-5-ethyl-4-methylthiazole-2-carboxylate  (cytoplasm)
   Genes: Hanpo2_24225
   KEGG R10685
   Note: Included by getModelFromHomology

230. nicotinamide N-methyltransferase (r_0782), EC 2.1.1.-
   nicotinamide + S-adenosyl-L-methionine → 1-methylnicotinamide + S-adenosyl-L-homocysteine  (cytoplasm)
   Genes: Hanpo2_50756 or Hanpo2_85369
   Evidence: PMID 12736687
   KEGG R01269
   Note: Included by getModelFromHomology

231. S-Adenosyl-L-methionine:protein-C-terminal-S-farnesyl-L-cysteine O-methyltransferase (r_4233), EC 2.1.1.100
   S-adenosyl-L-methionine + Protein C-terminal S-farnesyl-L-cysteine ⇌ S-adenosyl-L-homocysteine + Protein C-terminal S-farnesyl-L-cysteine methyl ester  (cytoplasm)
   Genes: Hanpo2_13167
   KEGG R04496
   Note: Included by getModelFromHomology

232. S-adenosyl-L-homocysteine transport (r_2042)
   S-adenosyl-L-homocysteine [cytoplasm] ⇌ S-adenosyl-L-homocysteine [mitochondrion]
   Note: Modeling reaction required for intercellular transport, gene unknown

233. S-adenosyl-L-homocysteine transport, cytoplasm-ER membrane (r_3548)
   S-adenosyl-L-homocysteine [cytoplasm] ⇌ S-adenosyl-L-homocysteine [endoplasmic reticulum membrane]
   Note: Modeling reaction required for intercellular transport, gene unknown

234. nicotinamide diffusion (r_1966)
   nicotinamide [cytoplasm] ⇌ nicotinamide [nucleus]
   Note: Modeling reaction required for intercellular transport, gene unknown

235. glycine transport (r_1811)
   L-glycine [cytoplasm] ⇌ L-glycine [mitochondrion]
   Note: Modeling reaction required for intercellular transport, gene unknown

236. Glycine transport (vacuole) (r_4483)
   H+ [cytoplasm] + L-glycine [cytoplasm] ⇌ H+ [vacuole] + L-glycine [vacuole]
   Note: Modeling reaction required for intercellular transport, gene unknown

237. Vacuolar aminopeptidase 1 (EC 3.4.11.22) (Aminopeptidase yscI) (Leucine aminopeptidase IV) (LAPIV) (Lysosomal aminopeptidase III) (Polypeptidase) (Vacuolar aminopeptidase I) (r_4203)
   H2O + Ala-Gly ⇌ L-alanine + L-glycine  (vacuole)
   Genes: Hanpo2_100852
   Rhea 36467; MetaNetX MNXR123346
   Note: Included by getModelFromHomology

238. Methionine aminopeptidase 2 (MAP 2) (MetAP 2) (EC 3.4.11.18) (Peptidase M) (r_4156)
   H2O + Met-Ala ⇌ L-methionine + L-alanine  (vacuole)
   Genes: Hanpo2_17048 or Hanpo2_74482
   Note: Included by getModelFromHomology

239. L-methionine transport, vacuoluar (r_4440)
   L-methionine [cytoplasm] ⇌ L-methionine [vacuole]
   Note: Modeling reaction required for intercellular transport, gene unknown

240. L-alanine transport in via proton symport (r_4482)
   H+ [cytoplasm] + L-alanine [cytoplasm] ⇌ H+ [vacuole] + L-alanine [vacuole]
   Note: Modeling reaction required for intercellular transport, gene unknown

241. Vacuolar aminopeptidase 1 (EC 3.4.11.22) (Aminopeptidase yscI) (Leucine aminopeptidase IV) (LAPIV) (Lysosomal aminopeptidase III) (Polypeptidase) (Vacuolar aminopeptidase I) (r_4204)
   H2O + Ala-Leu ⇌ L-leucine + L-alanine  (vacuole)
   Genes: Hanpo2_100852
   Rhea 37291; MetaNetX MNXR123348
   Note: Included by getModelFromHomology

242. GTP/GDP translocase (r_1175)
   GDP [mitochondrion] + GTP [cytoplasm] + H+ [cytoplasm] → GDP [cytoplasm] + GTP [mitochondrion] + H+ [mitochondrion]
   Genes: Hanpo2_16490
   Evidence: PMID 14998997
   Note: Included by getModelFromHomology

243. guanine transport (r_1176)
   guanine [extracellular] + H+ [extracellular] ⇌ guanine [cytoplasm] + H+ [cytoplasm]
   Genes: Hanpo2_16973 or Hanpo2_86506
   Note: Included by getModelFromHomology

244. guanine transport (r_1819)
   guanine [cytoplasm] ⇌ guanine [mitochondrion]
   Note: Modeling reaction required for intercellular transport, gene unknown

245. inositol transport (r_1177)
   H+ [extracellular] + myo-inositol [extracellular] → H+ [cytoplasm] + myo-inositol [cytoplasm]
   Genes: Hanpo2_81976 or Hanpo2_97622
   Note: Included by getModelFromHomology

246. myo-inositol transport, cytoplasm-ER membrane (r_3546)
   myo-inositol [cytoplasm] ⇌ myo-inositol [endoplasmic reticulum membrane]
   Note: Modeling reaction required for intercellular transport, gene unknown

247. PI synthase (1-18:2, 2-18:1), ER membrane (t_0353)
   myo-inositol + CDP-diacylglycerol (1-18:2, 2-18:1) → H+ + CMP + 1-phosphatidyl-1D-myo-inositol(1-18:2, 2-18:1)  (endoplasmic reticulum membrane)
   Genes: Hanpo2_80878
   Note: Included by getModelFromHomology

248. PI synthase (1-18:3, 2-18:1), ER membrane (t_0354)
   myo-inositol + CDP-diacylglycerol (1-18:3, 2-18:1) → H+ + CMP + 1-phosphatidyl-1D-myo-inositol(1-18:3, 2-18:1)  (endoplasmic reticulum membrane)
   Genes: Hanpo2_80878
   Note: Included by getModelFromHomology

249. PI synthase (1-16:0, 2-18:2), ER membrane (t_0355)
   myo-inositol + CDP-diacylglycerol (1-16:0, 2-18:2) → H+ + CMP + 1-phosphatidyl-1D-myo-inositol(1-16:0, 2-18:2)  (endoplasmic reticulum membrane)
   Genes: Hanpo2_80878
   Note: Included by getModelFromHomology

250. PI synthase (1-18:0, 2-18:2), ER membrane (t_0356)
   myo-inositol + CDP-diacylglycerol (1-18:0, 2-18:2) → H+ + CMP + 1-phosphatidyl-1D-myo-inositol(1-18:0, 2-18:2)  (endoplasmic reticulum membrane)
   Genes: Hanpo2_80878
   Note: Included by getModelFromHomology

251. PI synthase (1-18:2, 2-18:2), ER membrane (t_0357)
   myo-inositol + CDP-diacylglycerol (1-18:2, 2-18:2) → H+ + CMP + 1-phosphatidyl-1D-myo-inositol(1-18:2, 2-18:2)  (endoplasmic reticulum membrane)
   Genes: Hanpo2_80878
   Note: Included by getModelFromHomology

252. PI synthase (1-18:3, 2-18:2), ER membrane (t_0358)
   myo-inositol + CDP-diacylglycerol (1-18:3, 2-18:2) → H+ + CMP + 1-phosphatidyl-1D-myo-inositol(1-18:3, 2-18:2)  (endoplasmic reticulum membrane)
   Genes: Hanpo2_80878
   Note: Included by getModelFromHomology

253. PI synthase (1-16:0, 2-18:3), ER membrane (t_0359)
   myo-inositol + CDP-diacylglycerol (1-16:0, 2-18:3) → H+ + CMP + 1-phosphatidyl-1D-myo-inositol(1-16:0, 2-18:3)  (endoplasmic reticulum membrane)
   Genes: Hanpo2_80878
   Note: Included by getModelFromHomology

254. PI synthase (1-18:0, 2-18:3), ER membrane (t_0360)
   myo-inositol + CDP-diacylglycerol (1-18:0, 2-18:3) → H+ + CMP + 1-phosphatidyl-1D-myo-inositol(1-18:0, 2-18:3)  (endoplasmic reticulum membrane)
   Genes: Hanpo2_80878
   Note: Included by getModelFromHomology

255. PI synthase (1-18:3, 2-18:3), ER membrane (t_0361)
   myo-inositol + CDP-diacylglycerol (1-18:3, 2-18:3) → H+ + CMP + 1-phosphatidyl-1D-myo-inositol(1-18:3, 2-18:3)  (endoplasmic reticulum membrane)
   Genes: Hanpo2_80878
   Note: Included by getModelFromHomology

256. L-alanine transport (r_1183)
   H+ [extracellular] + L-alanine [extracellular] ⇌ H+ [cytoplasm] + L-alanine [cytoplasm]
   Genes: Hanpo2_103795 or Hanpo2_13497 or Hanpo2_15509 or Hanpo2_15786 or Hanpo2_15788 or Hanpo2_15856 or Hanpo2_16486 or Hanpo2_16672 or Hanpo2_17159 or Hanpo2_17305 or Hanpo2_51677 or Hanpo2_52178 or Hanpo2_78328 or Hanpo2_81921 or Hanpo2_84080 or Hanpo2_98828
   Evidence: PMID 7495881, 9489675
   Note: Included by getModelFromHomology

257. L-Alanine:2-oxoglutarate aminotransferase (r_4226), EC 2.6.1.2
   2-oxoglutarate + L-alanine ⇌ L-glutamate + pyruvate  (cytoplasm)
   Genes: Hanpo2_13274
   KEGG R00258
   Note: Included by getModelFromHomology

258. pyruvate transport (r_1254)
   H+ [extracellular] + pyruvate [extracellular] ⇌ H+ [cytoplasm] + pyruvate [cytoplasm]
   Genes: Hanpo2_16373
   Note: Included by getModelFromHomology

259. 4-hydroxy-4-methyl-2-oxoglutarate pyruvate-lyase (pyruvate-forming) (r_4184), EC 4.1.3.17, 4.1.1.3
   4-hydroxy-4-methyl-2-oxoglutarate ⇌ 2 pyruvate  (cytoplasm)
   Genes: Hanpo2_17376
   KEGG R00008
   Note: Included by getModelFromHomology

260. D-serine ammonia-lyase (r_4248), EC 4.3.1.18
   D-Serine ⇌ ammonium + pyruvate  (cytoplasm)
   Genes: Hanpo2_101939
   KEGG R00221
   Note: Included by getModelFromHomology

261. 2-keto-4-methylthiobutyrate transamination (r_0026)
   4-methylthio-2-oxobutanoate + L-glutamate → 2-oxoglutarate + L-methionine  (cytoplasm)
   Genes: Hanpo2_15169 or Hanpo2_17449 or Hanpo2_98096
   Evidence: PMID 14506228
   KEGG R07396
   Note: Included by getModelFromHomology

262. taurine dioxygenase (r_1029), EC 1.14.11.-
   2-oxoglutarate + oxygen + taurine → aminoacetaldehyde + CO2 + H+ + succinate + sulphite  (cytoplasm)
   Genes: Hanpo2_101985 or Hanpo2_15960 or Hanpo2_50349 or Hanpo2_51566 or Hanpo2_6557 or Hanpo2_94540
   Evidence: PMID 10482536
   Note: Included by getModelFromHomology

263. succinate transport (r_1264)
   phosphate [mitochondrion] + succinate [cytoplasm] → phosphate [cytoplasm] + succinate [mitochondrion]
   Genes: Hanpo2_16239
   Note: Included by getModelFromHomology

264. fumarate reductase (r_0454), EC 1.3.1.6
   FADH2 + fumarate ⇌ FAD + succinate  (mitochondrion)
   Genes: Hanpo2_15471
   Rhea 30343; KEGG R00408; MetaNetX MNXR99636;MNXR99647
   Note: Included by getModelFromHomology

265. succinate-fumarate transport (r_1265)
   fumarate [mitochondrion] + succinate [cytoplasm] → fumarate [cytoplasm] + succinate [mitochondrion]
   Genes: Hanpo2_7720 or Hanpo2_99703
   Evidence: PMID 9395087
   Note: Included by getModelFromHomology

266. formate transport (r_1796)
   fumarate [extracellular] ⇌ fumarate [cytoplasm]
   Note: Modeling reaction required for intercellular transport, gene unknown

267. soluble fumarate reductase (r_0455), EC 1.3.1.6
   FADH2 + fumarate ⇌ succinate + FAD  (cytoplasm)
   Genes: Hanpo2_15471
   Rhea 30343; KEGG R00408; MetaNetX MNXR99636;MNXR99647
   Note: Included by getModelFromHomology

268. O-Succinyl-L-homoserine succinate-lyase (deaminating; 2-oxobutanoate-forming) (r_4274), EC 2.5.1.48
   H2O + O-succinyl-L-homoserine ⇌ 2-oxobutanoate + ammonium + H+ + succinate  (cytoplasm)
   Genes: Hanpo2_15783
   KEGG R00999
   Note: Included by getModelFromHomology

269. 2-oxobutanoate transporter (r_1585)
   2-oxobutanoate [cytoplasm] ⇌ 2-oxobutanoate [mitochondrion]
   Note: Modeling reaction required for intercellular transport, gene unknown

270. O4-succinyl-L-homoserine:hydrogen sulfide S-(3-amino-3-carboxypropyl)transferase; O-succinyl-L-homoserine succinate-lyase (adding hydrogen sulfide) (r_4484), EC 2.5.1.-, 2.5.1.48
   hydrogen sulfide + O-succinyl-L-homoserine ⇌ L-homocysteine + succinate  (cytoplasm)
   Genes: Hanpo2_15783
   KEGG R01288; MetaNetX MNXR104382
   Note: Included by getModelFromHomology

271. succinate transport (r_2057)
   succinate [extracellular] ⇌ succinate [cytoplasm]
   Note: Modeling reaction required for intercellular transport, gene unknown

272. fumarate reductase (FMN) (r_1000), EC 1.3.1.6
   fumarate + FMNH2 ⇌ FMN + succinate  (cytoplasm)
   Genes: Hanpo2_15471
   MetaNetX MNXR141428
   Note: Included by getModelFromHomology

273. riboflavin-5-phosphate phosphohydrolase (r_4216), EC 3.1.3.2
   FMN + H2O ⇌ phosphate + riboflavin  (cytoplasm)
   Genes: Hanpo2_75774 or Hanpo2_76934
   KEGG R00548
   Note: Included by getModelFromHomology

274. riboflavin transport (r_2039)
   riboflavin [cytoplasm] → riboflavin [mitochondrion]
   Note: Modeling reaction required for intercellular transport, gene unknown

275. 2-oxoadipate and 2-oxoglutarate transport (r_1099)
   2-oxoadipic acid [mitochondrion] + 2-oxoglutarate [cytoplasm] ⇌ 2-oxoadipic acid [cytoplasm] + 2-oxoglutarate [mitochondrion]
   Genes: Hanpo2_15517
   Evidence: PMID 16844075, 11013234
   Note: Included by getModelFromHomology

276. AKG transporter, mitochonrial (r_1112)
   2-oxoglutarate [cytoplasm] + citrate [mitochondrion] ⇌ 2-oxoglutarate [mitochondrion] + citrate [cytoplasm]
   Genes: Hanpo2_16506
   Evidence: PMID 20371607
   Note: Included by getModelFromHomology

277. oxoglutarate/malate exchange (r_2132)
   (S)-malate [cytoplasm] + 2-oxoglutarate [mitochondrion] → (S)-malate [mitochondrion] + 2-oxoglutarate [cytoplasm]
   Genes: Hanpo2_15517
   Evidence: PMID 16844075
   Note: Included by getModelFromHomology

278. citrate transport (r_1126)
   (S)-malate [mitochondrion] + citrate [cytoplasm] ⇌ (S)-malate [cytoplasm] + citrate [mitochondrion]
   Genes: Hanpo2_99703
   Note: Included by getModelFromHomology

279. malate transport (r_1226)
   (S)-malate [cytoplasm] + phosphate [mitochondrion] → (S)-malate [mitochondrion] + phosphate [cytoplasm]
   Genes: Hanpo2_16239
   Note: Included by getModelFromHomology

280. alpha-ketoglutarate/malate transporter (r_1652)
   2-oxoglutarate [cytoplasm] + (S)-malate [extracellular] ⇌ (S)-malate [cytoplasm] + 2-oxoglutarate [extracellular]
   Note: Modeling reaction required for intercellular transport, gene unknown

281. L-malate transport (r_1901)
   (S)-malate [extracellular] ⇌ (S)-malate [cytoplasm]
   Note: Modeling reaction required for intercellular transport, gene unknown

282. 2-oxoglutarate transport (r_1588)
   2-oxoglutarate [extracellular] ⇌ 2-oxoglutarate [cytoplasm]
   Note: Modeling reaction required for intercellular transport, gene unknown

283. Deaminated glutathione amidase (dGSH amidase) (EC 3.5.1.-) (Nitrilase homolog 1) (r_4260)
   H2O + N-(4-oxoglutarate)-L-cysteinylglycine ⇌ 2-oxoglutarate + L-cysteinylglycine  (cytoplasm)
   Genes: Hanpo2_96493
   KEGG R12024
   Note: Included by getModelFromHomology

284. Monoamide of a dicarboxylic acid amidohydrolase (r_4336), EC 3.5.1.3
   H2O + 2-Oxoglutaramate ⇌ 2-oxoglutarate + ammonium  (cytoplasm)
   Genes: Hanpo2_75262 or Hanpo2_96493
   KEGG R03804
   Note: Included by getModelFromHomology

285. 2-oxoglutarate transport (r_1587)
   2-oxoglutarate [cytoplasm] ⇌ 2-oxoglutarate [nucleus]
   Note: Modeling reaction required for intercellular transport, gene unknown

286. AKG transporter, peroxisome (r_1647)
   2-oxoglutarate [cytoplasm] ⇌ 2-oxoglutarate [peroxisome]
   Note: Modeling reaction required for intercellular transport, gene unknown